EMBL GEMs Corynebacterium falsenii DSM 44353 BL 8171: Sulfur metabolism
Organism: Corynebacterium falsenii DSM 44353 BL 8171
6 reactions and 3 genes.
The model file names no subsystems; reactions are grouped by the subsystem or pathway that their identifiers have in BiGG, VMH, KEGG or MetaCyc, so a group may be only a fragment of its pathway.

reaction | equation | compartment | EC | gene rule | PMID
FMNH2 dependent monooxygenase | Reduced FMN + O2 + Taurine → Aminoacetaldehyde + FMN + H+ + H2O + Sulfite | cytosol | - | - | -
Aminoacetaldehyde oxidation | Aminoacetaldehyde + H2O + NAD+ → Glycine + 2 H+ + NADH | cytosol | - | exaC [WP_025401915_1] | -
Sulfite reductase (NADPH2) | 5 H+ + 3 NADPH + Sulfite → 3 H2O + Hydrogen sulfide + 3 NADP+ | cytosol | 1.8.1.2 | - | -
MSHAMID | H2O + Bimane conjugated mycothiol (mtb) → 1D-myo-inositol 2-deoxy-D-glucopyranoside + Acetyl-cystine-bimane | cytosol | - | WP_081737428.1 | -
Mycothiol synthase | Acetyl-CoA + Cys-1D-myo-inositol 2-deoxy-D-glucopyranoside → CoA + Mycothiol (reduced) | cytosol | - | mshD [WP_025402117_1] | -
PAPSSH | H2O + 3'-Phosphoadenylyl sulfate → 2 H+ + Adenosine 3',5'-bisphosphate + Sulfate | cytosol | 3.6.2.2 | - | -